NAD(+) biosynthesis in Scytalidium lignicola

Class: Cofactor biosynthesis. Proteins placed by automatic annotation (unreviewed entries).

Sub-pathway: nicotinate D-ribonucleotide from nicotinate
Step 1 of 1: nicotinate phosphoribosyltransferase (EC 6.3.4.21). Genes: B7463_g5456 (A0A3E2HBX3)
  5-phospho-alpha-D-ribose 1-diphosphate + nicotinate + ATP + H2O = nicotinate beta-D-ribonucleotide + ADP + phosphate + diphosphate [RHEA:36163]

Sub-pathway: nicotinate D-ribonucleotide from quinolinate
Step 1 of 1: nicotinate-nucleotide diphosphorylase (carboxylating) (EC 2.4.2.19). Genes: B7463_g5725 (A0A3E2HBW2)
  nicotinate beta-D-ribonucleotide + CO2 + diphosphate = quinolinate + 5-phospho-alpha-D-ribose 1-diphosphate + 2 H(+) [RHEA:12733]

Sub-pathway: deamido-NAD(+) from nicotinate D-ribonucleotide
Step 1 of 1: nicotinate-nucleotide adenylyltransferase (EC 2.7.7.18); nicotinamide-nucleotide adenylyltransferase (EC 2.7.7.1). Genes: B7463_g5807 (A0A3E2HAS7)
  nicotinate beta-D-ribonucleotide + ATP + H(+) = deamido-NAD(+) + diphosphate [RHEA:22860]
  beta-nicotinamide D-ribonucleotide + ATP + H(+) = diphosphate + NAD(+) [RHEA:21360]

Not placed at a step:
Other members. Genes: B7463_g10516 (A0A3E2GYH4), B7463_g8804 (A0A3E2H3D3)
